# Chromatin organisation > DNA methylation > ROS1-mediated DNA demethylation > ROS1-recruitment complex > component IDM1

Organism: Aegilops tauschii
Source: MapMan bin assignment (PLAZA 5.0)

Genes assigned to this bin (2):
- AET2Gv21295400
- AET2Gv20690000

Identifier: 12.5.3.2.2
Parent bin: Chromatin organisation > DNA methylation > ROS1-mediated DNA demethylation > ROS1-recruitment complex
